# RNA degradation - Streptomyces okerensis
KEGG pathway soke03018
Organism: Streptomyces okerensis (Prokaryotes > Bacteria > Actinomycetota > Streptomyces)
Derived from the reference map by orthology, which does not show that the pathway is active here.
Only part of this genome's gene assignments is listed here.
Class: Genetic Information Processing > Folding, sorting and degradation

The correct processing, quality control and turnover of cellular RNA molecules are critical to many aspects in the expression of genetic information. In eukaryotes, two major pathways of mRNA decay exist and both pathways are initiated by poly(A) shortening of the mRNA. In the 5' to 3' pathway, this is followed by decapping which then permits the 5' to 3' exonucleolytic degradation of transcripts. In the 3' to 5' pathway, the exosome, a large multisubunit complex, plays a key role. The exosome exists in archaeal cells, too. In bacteria, endoribonuclease E, a key enzyme involved in RNA decay and processing, organizes a protein complex called degradosome. RNase E or R interacts with the phosphate-dependent exoribonuclease polynucleotide phosphorylase, DEAD-box helicases, and additional factors in the RNA-degrading complex.

Genes
eno (ACE1N8_14570): enolase 1/2/3 [K01689; EC 4.2.1.11]
rho (ACE1N8_24505): transcription termination factor Rho [K03628]
dnaK (ACE1N8_18445): molecular chaperone DnaK [K04043]
dnaK (ACE1N8_30320): molecular chaperone DnaK [K04043]
dnaK (ACE1N8_32285): molecular chaperone DnaK [K04043]
groL (ACE1N8_15810): chaperonin GroEL [K04077; EC 5.6.1.7]
groL (ACE1N8_21300): chaperonin GroEL [K04077; EC 5.6.1.7]
ppk2 (ACE1N8_33940): polyphosphate kinase [K22468; EC 2.7.4.34]
